Organism: Bacillus licheniformis DSM 13 = ATCC 14580. Proteins placed by automatic annotation (unreviewed entries).

Sub-pathway: UDP-alpha-D-glucuronate from UDP-alpha-D-glucose
Step 1 of 1: UDP-glucose 6-dehydrogenase (EC 1.1.1.22). Genes: tuaD (BL03352, A5A648)
  UDP-alpha-D-glucose + 2 NAD(+) + H2O = UDP-alpha-D-glucuronate + 2 NADH + 3 H(+) [RHEA:23596]

Pathway: UDP-alpha-D-glucuronate biosynthesis (nucleotide-sugar biosynthesis) in Bacillus licheniformis DSM 13 = ATCC 14580.
